A KEGG organism pathway
Organism: Methanohalophilus mahii (Prokaryotes > Archaea > Methanobacteriota > Methanohalophilus)
Derived from the reference map by orthology, which does not show that the pathway is active here.

## Reaction sequence 1
Step 1: L-Glutamate => N-Acetyl-L-glutamate. Acetyl-CoA + L-Glutamate <=> CoA + N-Acetyl-L-glutamate (R00259, EC 2.3.1.1). Catalysed by amino-acid N-acetyltransferase: Mmah_1232, Mmah_1739; glutamate N-acetyltransferase / amino-acid N-acetyltransferase: Mmah_1647.
Step 2: N-Acetyl-L-glutamate => N-Acetyl-L-glutamate 5-phosphate. ATP + N-Acetyl-L-glutamate <=> ADP + N-Acetyl-L-glutamate 5-phosphate (R02649, EC 2.7.2.8). Catalysed by acetylglutamate kinase: Mmah_1227.
Step 3: N-Acetyl-L-glutamate 5-phosphate => N-Acetyl-L-glutamate 5-semialdehyde. N-Acetyl-L-glutamate 5-semialdehyde + Orthophosphate + NADP+ <=> N-Acetyl-L-glutamate 5-phosphate + NADPH + H+ (R03443, EC 1.2.1.38). Catalysed by N-acetyl-gamma-glutamyl-phosphate reductase: Mmah_1649.
Step 4: N-Acetyl-L-glutamate 5-semialdehyde => N-Acetylornithine. N-Acetylornithine + 2-Oxoglutarate <=> N-Acetyl-L-glutamate 5-semialdehyde + L-Glutamate (R02283, EC 2.6.1.11). Catalysed by acetylornithine/N-succinyldiaminopimelate aminotransferase: Mmah_0441.
Step 5: N-Acetylornithine <=> L-Ornithine. N-Acetylornithine + L-Glutamate <=> L-Ornithine + N-Acetyl-L-glutamate (R02282, EC 2.3.1.35). Catalysed by glutamate N-acetyltransferase / amino-acid N-acetyltransferase: Mmah_1647.

## Reaction sequence 2
Step 1: Carbamoyl phosphate + L-Ornithine => L-Citrulline. Carbamoyl phosphate + L-Ornithine <=> Orthophosphate + L-Citrulline (R01398, EC 2.1.3.3). Catalysed by ornithine carbamoyltransferase: Mmah_0603.
Step 2: L-Citrulline + L-Aspartate => N-(L-Arginino)succinate. ATP + L-Citrulline + L-Aspartate <=> AMP + Diphosphate + N-(L-Arginino)succinate (R01954, EC 6.3.4.5). Catalysed by argininosuccinate synthase: Mmah_0961.
Step 3: N-(L-Arginino)succinate => L-Arginine + Fumarate. N-(L-Arginino)succinate <=> Fumarate + L-Arginine (R01086, EC 4.3.2.1). Catalysed by argininosuccinate lyase: Mmah_1395.

## Reaction sequence 3 (genes listed for only part of it)
Step 1: Ammonia => L-Glutamine. ATP + L-Glutamate + Ammonia <=> ADP + Orthophosphate + L-Glutamine (R00253, EC 6.3.1.2). Catalysed by glutamine synthetase: Mmah_0216, Mmah_1788.
Step 2: L-Glutamine => Carbamoyl phosphate. 2 ATP + L-Glutamine + HCO3- + H2O <=> 2 ADP + Orthophosphate + L-Glutamate + Carbamoyl phosphate (R00575, EC 6.3.5.5). Catalysed by carbamoyl-phosphate synthase large subunit: Mmah_0960; carbamoyl-phosphate synthase small subunit: Mmah_0959.
Step 3: Carbamoyl phosphate => L-Citrulline. Reaction R01398 (Mmah_0603), as in step 1 of reaction sequence 2.
Step 4: L-Citrulline => N-(L-Arginino)succinate. Reaction R01954 (Mmah_0961), as in step 2 of reaction sequence 2.
Step 5: N-(L-Arginino)succinate => L-Arginine. Reaction R01086 (Mmah_1395), as in step 3 of reaction sequence 2.
Step 6: L-Arginine => CO2 + Ammonia. Reaction R13308. No gene is listed for this step.

## Further reactions
  L-Glutamine => Ammonia. L-Glutamine + H2O <=> L-Glutamate + Ammonia (R00256, EC 3.5.1.2, 6.3.5.5). Catalysed by carbamoyl-phosphate synthase large subunit: Mmah_0960; carbamoyl-phosphate synthase small subunit: Mmah_0959; phosphoribosylformylglycinamidine synthase subunit PurQ / glutaminase: Mmah_1330.
  2-Oxoglutarate => L-Glutamate. L-Aspartate + 2-Oxoglutarate <=> Oxaloacetate + L-Glutamate (R00355, EC 2.6.1.1). Catalysed by aspartate aminotransferase: Mmah_1870, Mmah_1122.

This pathway is Arginine biosynthesis - Methanohalophilus mahii.
KEGG pathway mmh00220
Class: Metabolism > Amino acid metabolism

## Modules complete in this genome
  Ornithine biosynthesis, glutamate => ornithine (M00028)
  Arginine biosynthesis, ornithine => arginine (M00844)
